MapMan bin: Chromatin organisation > nucleosome remodeling > SWI/SNF chromatin remodeling complexes > BAF-type modules > component BRD
Species: Lolium perenne
Database: MapMan bin assignment (PLAZA 5.0)
Identifier: 12.4.1.2.2
Parent bin: Chromatin organisation > nucleosome remodeling > SWI/SNF chromatin remodeling complexes > BAF-type modules

Genes assigned to this bin (1):
- V3.Lp_chr2_0G7948
